A KEGG organism pathway
Organism: Leuconostoc gelidum JB7 (Prokaryotes > Bacteria > Bacilli > Leuconostoc)
Projected from a reference pathway through KEGG orthologs, so not all of it need apply to this organism.

Reaction sequence 1:
(1) Chorismate <=> Isochorismate (R01717, EC 5.4.4.2). Catalysed by menaquinone-specific isochorismate synthase: C269_04495.
(2) Isochorismate => 2-Succinyl-5-enolpyruvyl-6-hydroxy-3-cyclohexene-1-carboxylate. Isochorismate + 2-Oxoglutarate <=> 2-Succinyl-5-enolpyruvyl-6-hydroxy-3-cyclohexene-1-carboxylate + CO2 (R08165, EC 2.2.1.9). Catalysed by 2-succinyl-5-enolpyruvyl-6-hydroxy-3-cyclohexene-1-carboxylate synthase: C269_04500.
(3) 2-Succinyl-5-enolpyruvyl-6-hydroxy-3-cyclohexene-1-carboxylate => (1R,6R)-6-Hydroxy-2-succinylcyclohexa-2,4-diene-1-carboxylate. 2-Succinyl-5-enolpyruvyl-6-hydroxy-3-cyclohexene-1-carboxylate <=> (1R,6R)-6-Hydroxy-2-succinylcyclohexa-2,4-diene-1-carboxylate + Pyruvate (R08166, EC 4.2.99.20). Catalysed by 2-succinyl-6-hydroxy-2,4-cyclohexadiene-1-carboxylate synthase: C269_04505.
(4) (1R,6R)-6-Hydroxy-2-succinylcyclohexa-2,4-diene-1-carboxylate => 2-Succinylbenzoate. 2-Succinylbenzoate + H2O <=> (1R,6R)-6-Hydroxy-2-succinylcyclohexa-2,4-diene-1-carboxylate (R04031, EC 4.2.1.113). Catalysed by o-succinylbenzoate synthase: C269_04510.
(5) 2-Succinylbenzoate => 2-Succinylbenzoyl-CoA. ATP + 2-Succinylbenzoate + CoA <=> AMP + Diphosphate + 2-Succinylbenzoyl-CoA (R04030, EC 6.2.1.26). Catalysed by o-succinylbenzoate---CoA ligase: C269_08890.
(6) 2-Succinylbenzoyl-CoA <=> 1,4-Dihydroxy-2-naphthoyl-CoA. 2-Succinylbenzoyl-CoA <=> 1,4-Dihydroxy-2-naphthoyl-CoA + H2O (R07263, EC 4.1.3.36). Catalysed by naphthoate synthase: C269_08970.
(7) 1,4-Dihydroxy-2-naphthoyl-CoA => 1,4-Dihydroxy-2-naphthoate. 1,4-Dihydroxy-2-naphthoyl-CoA + H2O <=> 1,4-Dihydroxy-2-naphthoate + CoA (R07262, EC 3.1.2.28). Catalysed by 1,4-dihydroxy-2-naphthoyl-CoA hydrolase: C269_08975.
(8) 1,4-Dihydroxy-2-naphthoate + all-trans-Polyprenyl diphosphate => Demethylmenaquinol. all-trans-Polyprenyl diphosphate + 1,4-Dihydroxy-2-naphthoate <=> Demethylmenaquinol + Diphosphate + CO2 (R10757, EC 2.5.1.74). Catalysed by 1,4-dihydroxy-2-naphthoate polyprenyltransferase: C269_02090.
(9) Demethylmenaquinol => Menaquinol. Demethylmenaquinol + S-Adenosyl-L-methionine <=> Menaquinol + S-Adenosyl-L-homocysteine (R09736, EC 2.1.1.163). Catalysed by demethylmenaquinone methyltransferase / 2-methoxy-6-polyprenyl-1,4-benzoquinol methylase: ubiE (C269_08885).

Further reactions:
* 2-Methoxy-6-all-trans-polyprenyl-1,4-benzoquinol => 5-Methoxy-2-methyl-3-(all-trans-polyprenyl)benzene-1,4-diol. S-Adenosyl-L-methionine + 2-Methoxy-6-all-trans-polyprenyl-1,4-benzoquinol <=> S-Adenosyl-L-homocysteine + 5-Methoxy-2-methyl-3-(all-trans-polyprenyl)benzene-1,4-diol (R09737, EC 2.1.1.201). Catalysed by demethylmenaquinone methyltransferase / 2-methoxy-6-polyprenyl-1,4-benzoquinol methylase: ubiE.
* Phylloquinone => Phylloquinol. Phylloquinone + NADH + H+ <=> Phylloquinol + NAD+ (R03816, EC 1.6.5.2). Catalysed by NAD(P)H dehydrogenase (quinone): C269_08565, C269_08745.
* Menaquinone => Menaquinol. Menaquinone + H+ + NADH <=> Menaquinol + NAD+ (R02964, EC 1.6.5.2). Catalysed by NAD(P)H dehydrogenase (quinone): C269_08565, C269_08745.
* 2-Polyprenyl-6-methoxy-1,4-benzoquinone + S-Adenosyl-L-methionine <=> 2-Polyprenyl-3-methyl-6-methoxy-1,4-benzoquinone + S-Adenosyl-L-homocysteine (R08774). Catalysed by demethylmenaquinone methyltransferase / 2-methoxy-6-polyprenyl-1,4-benzoquinol methylase: ubiE.

Other genes on the map:
* C269_04840: putative NADPH-quinone reductase (modulator of drug activity B)

This pathway is Ubiquinone and other terpenoid-quinone biosynthesis - Leuconostoc gelidum JB7.
KEGG pathway lge00130
Class: Metabolism > Metabolism of cofactors and vitamins

Ubiquinone (UQ), also called coenzyme Q, and plastoquinone (PQ) are electron carriers in oxidative phosphorylation and photosynthesis, respectively. The quinoid nucleus of ubiquinone is derived from the shikimate pathway; 4-hydroxybenzoate is directly formed from chorismate in bacteria, while it can be formed from either chorismate or tyrosine in yeast. The following biosynthesis of terpenoid moiety involves reactions of prenylation, decarboxylation, and three hydroxylations alternating with three methylations. The order of these reactions are somewhat different between bacteria and yeast. Phylloquinone (vitamin K1), menaquinone (vitamin K2), and tocopherol (vitamin E) are fat-soluble vitamins. Phylloquinone is a compound present in all photosynthetic plants serving as a cofactor for photosystem I-mediated electron transport. Menaquinone is an obligatory component of the electron-transfer pathway in bacteria.

Modules complete in this genome:
* Menaquinone biosynthesis, chorismate (+ polyprenyl-PP) => menaquinol (M00116)
